Organism: Utricularia gibba
Source: MapMan bin assignment (PLAZA 5.0)

Genes assigned to this bin (11):
unitig_22.g6028, unitig_52.g17533, unitig_746.g26890, unitig_62.g23529, unitig_26.g9065, unitig_0.g2790, unitig_749.g14156, unitig_8.g3520, unitig_747.g21789, unitig_749.g14028, unitig_899.g15639

MapMan bin: Cytoskeleton organisation > microfilament network > actin filament protein
Identifier: 20.2.1
Parent bin: Cytoskeleton organisation > microfilament network
